A KEGG organism pathway
Organism: Polaribacter pectinis (Prokaryotes > Bacteria > Bacteroidota > Polaribacter)
The steps and any description are KEGG's general ones. This genome's genes are matched to them by orthology.
Only part of this genome's gene assignments is listed here.

Reactions
L-Glutamate => L-Glutamyl 5-phosphate. ATP + L-Glutamate <=> ADP + L-Glutamyl 5-phosphate (R00239, EC 2.7.2.11). Catalysed by glutamate 5-kinase: proB (H9W90_03130).
L-Glutamyl 5-phosphate => L-Glutamate 5-semialdehyde. L-Glutamate 5-semialdehyde + Orthophosphate + NADP+ <=> L-Glutamyl 5-phosphate + NADPH + H+ (R03313, EC 1.2.1.41). Catalysed by glutamate-5-semialdehyde dehydrogenase: H9W90_03135.

This pathway is Carbapenem biosynthesis - Polaribacter pectinis.
KEGG pathway ppec00332
Class: Metabolism > Biosynthesis of other secondary metabolites

Carbapenems are broad-spectrum beta-lactam antibiotics, which are often considered as the antibiotics of last resort. A naturally occurring carbapenem, thienamycin, was first discovered in Streptomyces cattleya. This diagram shows how a simple carbapenem, carbapenem-3-carboxylate, is synthesized from malonyl-CoA and pyrroline-5-carboxylate. For structurally complex carbapenems, such as thienamycin, olivanic acid, epi-thienamycin and carbapenems of the OA-6129 group, uncertainty remains about the mechanism and timing for the inversion of the C-5 carbapenam bridgehead, the desaturation of the C-2/C-3 bond and the attachment of the C-2 and C-6 side chains.
